Organism: Oryza brachyantha
Source: MapMan bin assignment (PLAZA 5.0)

Genes assigned to this bin (1):
- LOC102705142 (NADH dehydrogenase [ubiquinone] 1 beta subcomplex subunit 7)

MapMan bin: Cellular respiration > oxidative phosphorylation > NADH dehydrogenase complex > non-core modules > beta subcomplex > component NDUFB7
Identifier: 2.4.1.4.2.5
Parent bin: Cellular respiration > oxidative phosphorylation > NADH dehydrogenase complex > non-core modules > beta subcomplex
